Organism: Paraconexibacter algicola. Proteins placed by automatic annotation (unreviewed entries).

Member: aconitate hydratase (EC 4.2.1.3). Genes: acnA (C7Y72_03575, A0A2T4UHT0)
  citrate = D-threo-isocitrate [RHEA:10336]
Member: 3-isopropylmalate dehydratase (EC 4.2.1.33). Genes: leuC (C7Y72_22400, A0A2T4UBE1)
  (2R,3S)-3-isopropylmalate = (2S)-2-isopropylmalate [RHEA:32287]

Pathway: propanoate degradation (organic acid metabolism) in Paraconexibacter algicola.
